EMBL GEMs Zymomonas mobilis subsp pomaceae ATCC 29192: Lysine metabolism
Organism: Zymomonas mobilis subsp pomaceae ATCC 29192
6 reactions and 5 genes.
The model file names no subsystems; reactions are grouped by the subsystem or pathway that their identifiers have in BiGG, VMH, KEGG or MetaCyc, so a group may be only a fragment of its pathway.

1. Lysine oxygenase, EC 1.13.12.2
   L-Lysine + O2 → CO2 + H+ + H2O + 5-Aminopentanamide  (cytosol)

2. APENTAMAH, EC 3.5.1.30
   H2O + 5-Aminopentanamide → 5-Aminopentanoate + Ammonia  (cytosol)
   Genes: WP_013934907.1

3. 5-aminopentanoate:2-oxoglutarate aminotransferase, EC 2.6.1.48
   2-Oxoglutarate + 5-Aminopentanoate ⇌ L-Glutamate + 5-Oxopentanoate  (cytosol)

4. Glutarate-semialdehyde:NAD+ oxidoreductase, EC 1.2.1.20
   H2O + NAD+ + 5-Oxopentanoate → 2 H+ + NADH + Glutarate  (cytosol)
   Genes: WP_013934381.1 or WP_013934646.1 or WP_041581708.1

5. Glutaryl-CoA synthetase, EC 6.2.1.6
   ATP + CoA + Glutarate → ADP + Phosphate + Glutaryl-CoA  (cytosol)
   Genes: WP_013933951.1

6. Glutaryl-CoA dehydrogenase (citosol), EC 1.3.99.7
   FAD + H+ + Glutaryl-CoA → Crotonoyl-CoA + CO2 + FADH2  (cytosol)

Genes: WP_013934907.1, WP_013933951.1, WP_013934381.1, WP_013934646.1, WP_041581708.1